Aromatic Compound degradation in Desulfocarbo indianensis SCBM
Subsystem of EMBL GEMs Desulfocarbo indianensis SCBM, a genome-scale metabolic model of Desulfocarbo indianensis SCBM. It holds 12 reactions and 11 genes.
The model file names no subsystems; reactions are grouped by the subsystem or pathway that their identifiers have in BiGG, VMH, KEGG or MetaCyc, so a group may be only a fragment of its pathway.

reaction | equation | compartment | EC | gene rule | PMID
3-hydroxypimeloyl-CoA dehydrogenase | NAD+ + 3-Hydroxypimelyl-CoA ⇌ H+ + NADH + 3-Oxopimeloyl-CoA | cytosol | 1.1.1.35 | WP_049673869.1 or WP_049675139.1 | -
Oxopimelylcoa:glutarylcoa acyltransferase | CoA + 3-Oxopimeloyl-CoA ⇌ Acetyl-CoA + 5 H+ + Glutaryl-CoA | cytosol | 2.3.1.16 | WP_049673644.1 | -
Benzoate CoA ligase | ATP + CoA + 4 H+ + Benzoate → AMP + Diphosphate + Benzoyl-CoA | cytosol | 6.2.1.25 | WP_049674580.1 | -
BenzoylCoA reductase (Ech associated, periplasm) 6 protons | 6 H+ [periplasm] + Benzoyl-CoA [cytosol] + Ferredoxin (reduced form 4:2) [cytosol] ⇌ 4 H+ [cytosol] + Cyclohexa-1,5-dienecarbonyl-CoA [cytosol] + Ferredoxin (oxidized form 4:2) [cytosol] | several | - | - | -
Cyclohexa-1,5-dienecarbonyl-CoA hydro-lyase | H2O + Cyclohexa-1,5-dienecarbonyl-CoA ⇌ 6-Hydroxycyclohex-1-ene-1-carboxyl-CoA | cytosol | 4.2.1.100 | WP_049676546.1 | -
6-hydroxycyclohex-1-ene-1-carbonyl CoA dehydrogenase | NAD+ + 6-Hydroxycyclohex-1-ene-1-carboxyl-CoA ⇌ 5 H+ + NADH + 6-oxocyclohex-1-ene-1-carboxyl-CoA | cytosol | 1.1.1.368 | WP_049676656.1 | -
Benzoylsuccinyl-CoA thiolase | CoA + 4 H+ + O-Succinylbenzoyl-CoA ⇌ Succinyl-CoA + Benzoyl-CoA | cytosol | - | - | -
Succinyl:benzoate CoA transferase | 4 H+ + Succinyl-CoA + Benzoate ⇌ Succinate + Benzoyl-CoA | cytosol | - | WP_082204908.1 | -
Succinyl:4-hydroxybenzoate CoA transferase | 4-Hydroxybenzoate + Succinyl-CoA ⇌ Succinate + 4 hydroxybenoyl CoA | cytosol | - | WP_082204908.1 | -
4-hydroxybenzoylCoA reducatse | 6 H+ + 4 hydroxybenoyl CoA + Ferredoxin (reduced form 4:2) → H2O + Benzoyl-CoA + Ferredoxin (oxidized form 4:2) | cytosol | - | WP_049674249.1 and WP_049674575.1 and WP_049674576.1 | -
4-hydroxybenzoate--coenzyme A ligase | 4-Hydroxybenzoate + ATP + CoA → AMP + Diphosphate + 4 hydroxybenoyl CoA | cytosol | 6.2.1.27 | WP_049674580.1 | -
6-oxo-cyclohex-1-ene-carbonyl-CoA hydrolase | 3-Hydroxypimelyl-CoA → 4 H+ + 2 H2O + 6-oxocyclohex-1-ene-1-carboxyl-CoA | cytosol | 3.7.1.21 | WP_049676547.1 | -

Genes: WP_049673869.1, WP_049675139.1, WP_049674249.1, WP_049674575.1, WP_049674576.1, WP_049674580.1, WP_049676546.1, WP_049676656.1, WP_049676547.1, WP_049673644.1, WP_082204908.1